Organism: Amycolatopsis antarctica. Proteins placed by automatic annotation (unreviewed entries).

Other members. Genes: CFN78_20615 (A0A263CYV0)

Pathway: methylamine degradation (one-carbon metabolism) in Amycolatopsis antarctica.
